# Protein translocation > chloroplast > outer envelope TOC translocation system > receptor GTPase (Toc33/Toc34)

Organism: Dioscorea dumetorum
Source: MapMan bin assignment (PLAZA 5.0)

Genes assigned to this bin (3):
- DDU002G0499
- DDU735G0009
- DDU744G0006

Identifier: 23.1.2.3
Parent bin: Protein translocation > chloroplast > outer envelope TOC translocation system
